Redox homeostasis > tocopherol biosynthesis > 4-hydroxyphenylpyruvate dioxygenase (HPPD)
Actinidia chinensis, MapMan bin assignment (PLAZA 5.0)

Identifier: 10.6.2
Parent bin: Redox homeostasis > tocopherol biosynthesis

Genes assigned to this bin (1):
- Actinidia24401
